# Nitrogen metabolism - Helicobacter heilmannii
KEGG pathway hhm00910
Organism: Helicobacter heilmannii (Prokaryotes > Bacteria > Campylobacterota > Helicobacter)
Projected from a reference pathway through KEGG orthologs, so not all of it need apply to this organism.
Class: Metabolism > Energy metabolism

The biological process of the nitrogen cycle is a complex interplay among different microorganisms catalyzing different reactions, where nitrogen is found in various oxidation states ranging from +5 in nitrate to -3 in ammonia. The core nitrogen cycle involves four reduction pathways and two oxidation pathways. Nitrogen fixation is the process of reducing atmospheric molecular nitrogen to ammonia, a biologically useful reduced form incorporated into amino acids and other vital compounds. The ability of fixing atmospheric nitrogen by the nitrogenase enzyme complex is present in restricted prokaryotes (diazotrophs). The other reduction pathways are assimilatory nitrate reduction and dissimilatory nitrate reduction both for conversion to ammonia, and denitrification. Denitrification is a respiration in which nitrate or nitrite is reduced as a terminal electron acceptor under low oxygen or anoxic conditions, producing gaseous nitrogen compounds (N2, NO and N2O) to the atmosphere. The two oxidation pathways are nitrification and anaerobic ammonium oxidation (anammox). Nitrification is the oxidation of ammonia (NH3) with oxygen into nitrite followed by the oxidation of nitrite into nitrate. The first step is performed by ammonia-oxidizing microorganisms (e.g., Nitrosomonas and Nitrosococcus) and the second step by nitrite-oxidizing microorganisms (e.g., Nitrobacter). Anammox is a biochemical process of oxidizing ammonium (NH4+) into dinitrogen gas (N2) using nitrite as an electron acceptor. It occurs in the anammoxosome, a membrane bound compartment inside the cytoplasm, of anammox bacteria (e.g., Planctomycetes).

Dissimilatory nitrate reduction, nitrate => ammonia (module M00530, partly present)
1) Nitrate => Nitrite. Nitrite + Acceptor + H2O <=> Nitrate + Reduced acceptor (R00798, EC 1.7.99.-). Catalysed by nitrate reductase (cytochrome): BN341_12670; nitrate reductase (cytochrome), electron transfer subunit: BN341_13770. Alternatively: 2 Ferrocytochrome + Nitrate <=> 2 Ferricytochrome + Nitrite + H2O (R03071, EC 1.9.6.1). Catalysed by nitrate reductase (cytochrome): BN341_12670.
2) Nitrite => Ammonia. Reaction R00787 or R05712. No gene is listed for this step.

Further reactions
Hydroxylamine => Nitrite. Hydroxylamine + H2O + 4 Ferricytochrome c <=> Nitrite + 4 Ferrocytochrome c + 5 H+ (R10164, EC 1.7.2.6). Catalysed by hydroxylamine dehydrogenase: BN341_2930.
Ammonia => L-Glutamine. ATP + L-Glutamate + Ammonia <=> ADP + Orthophosphate + L-Glutamine (R00253, EC 6.3.1.2). Catalysed by glutamine synthetase: BN341_8040.
CO2 => HCO3-. HCO3- + H+ <=> CO2 + H2O (R10092, EC 4.2.1.1). Catalysed by carbonic anhydrase: BN341_15350, BN341_17550.
2-Nitropropane => Nitrite. Ethylnitronate + Oxygen + Reduced FMN <=> Acetaldehyde + Nitrite + FMN + H2O (R00025, EC 1.13.12.16). Catalysed by nitronate monooxygenase: BN341_10950.
Formamide => Ammonia + Formate. Formamide + H2O <=> Formate + Ammonia (R00524, EC 3.5.1.49). Catalysed by formamidase: BN341_3210.
